Glycine dehydrogenase [decarboxylating], mitochondrial (Glycine dehydrogenase (decarboxylating), mitochondrial, Gldc, UniProt Q91W43)

Organism: Mus musculus
EC: 1.4.4.2
Copies in the complex: 2

Function
The glycine cleavage system catalyzes the degradation of glycine. The P protein (GLDC) binds the alpha-amino group of glycine through its pyridoxal phosphate cofactor; CO(2) is released and the remaining methylamine moiety is then transferred to the lipoamide cofactor of the H protein (GCSH) (By similarity).

Reactions catalysed
Glycine + (R)-lipoic acid => 8-[(Aminomethyl)sulfanyl]-6-sulfanyloctanoic acid + Carbon dioxide